One subsystem of Path2Models BMID000000141273, a genome-scale metabolic model of Brucella microti (strain CCM 4915): 34 reactions and 69 genes.
The model assigns no subsystems; reactions are grouped by the KEGG pathway of their KEGG reaction, so a group may be only a fragment of its pathway. Arrows are two-way because the pipeline did not curate directions.

1. Succinate:CoA ligase (ADP-forming), EC 6.2.1.4, 6.2.1.5
   ADP + phosphate + succinyl-CoA(5-) <-> CoA + succinate(2-) + ATP  (intracellular)
   Genes: BMI_I1947 or BMI_I1948
   KEGG R00405

2. Succinate:(acceptor) oxidoreductase, EC 1.3.5.1, 1.3.99.1
   H(+) + succinate(2-) + FAD <-> H(+) + FADH2 + fumarate(2-)  (intracellular)
   Genes: BMI_I1923 or BMI_I1924 or BMI_I1925 or BMI_I1926
   KEGG R00408

3. (S)-malate hydro-lyase (fumarate-forming), EC 4.2.1.2
   H2O + fumarate(2-) <-> (S)-malate  (intracellular)
   Genes: BMI_I959 or BMI_II189 or MetaCyc_GJUE_2391_MONOMER or MetaCyc_GJUE_958_MONOMER
   KEGG R01082

4. (S)-malate:NAD+ oxidoreductase, EC 1.1.1.299, 1.1.1.37, 1.1.1.38
   H(+) + NADH(2-) + oxaloacetate <-> NAD(+) + (S)-malate  (intracellular)
   Genes: BMI_I1949 or MetaCyc_GJUE_1945_MONOMER
   KEGG R00342

5. succinyl-CoA:malate CoA-transferase, EC 2.8.3.-
   succinyl-CoA(5-) + (S)-malate <-> (S)-malyl-CoA + succinate(2-)  (intracellular)
   Genes: BMI_I1947 or BMI_I1948
   KEGG R00406

6. (3S)-3-carboxy-3-hydroxypropanoyl-CoA glyoxylate-lyase (acetyl-CoA-forming), EC 4.1.3.24
   acetyl-CoA(4-) + glyoxylate <-> (S)-malyl-CoA  (intracellular)
   KEGG R00473

7. (S)-3-Hydroxybutanoyl-CoA:NAD+ oxidoreductase, EC 1.1.1.157, 1.1.1.211, 1.1.1.35
   H(+) + NADH(2-) + acetoacetyl-CoA(4-) <-> (S)-3-hydroxybutanoyl-CoA(4-) + NAD(+)  (intracellular)
   Genes: BMI_II787 or BMI_I1991 or BMI_II1087 or BMI_II220
   KEGG R01975

8. (S)-3-Hydroxybutanoyl-CoA hydro-lyase, EC 4.2.1.-, 4.2.1.116, 4.2.1.17, 4.2.1.55
   H2O + crotonoyl-CoA(4-) <-> (S)-3-hydroxybutanoyl-CoA(4-)  (intracellular)
   Genes: BMI_I2205 or BMI_II787 or MetaCyc_GJUE_2421_MONOMER or MetaCyc_GJUE_3290_MONOMER or MetaCyc_GJUE_16_MONOMER or MetaCyc_GJUE_415_MONOMER or MetaCyc_GJUE_2064_MONOMER or MetaCyc_GJUE_2201_MONOMER
   KEGG R03026

9. 5-methyltetrahydrofolate:NAD+ oxidoreductase, EC 1.5.1.20
   H(+) + NADH(2-) + (6R)-5,10-methylenetetrahydrofolate <-> 5-methyltetrahydrofolate(2-) + NAD(+)  (intracellular)
   Genes: BMI_I1462 or MetaCyc_GJUE_1458_MONOMER
   KEGG R07168

10. isocitrate hydro-lyase (cis-aconitate-forming), EC 4.2.1.3
   H2O + cis-aconitate(3-) <-> isocitrate(3-)  (intracellular)
   Genes: BMI_I96
   KEGG R01900

11. Isocitrate:NADP+ oxidoreductase (decarboxylating), EC 1.1.1.42
   CO(2) + 2-oxoglutarate + NADPH <-> NADP(+) + isocitrate(3-)  (intracellular)
   Genes: BMI_I1210
   KEGG R00267

12. 3-oxopropanoate:NADP+ oxidoreductase (CoA-malonylating), EC 1.2.1.-, 1.2.1.18, 1.2.1.75
   H(+) + malonyl-CoA(5-) + NADPH <-> CoA + 3-oxopropanoate + NADP(+)  (intracellular)
   Genes: BMI_I1848
   KEGG R00740

13. 5,10-methylenetetrahydrofolate:NADP+ oxidoreductase, EC 1.5.1.5
   (6R)-5,10-methylenetetrahydrofolate + NADP(+) <-> (6R)-5,10-methenyltetrahydrofolate + NADPH  (intracellular)
   Genes: BMI_II774 or MetaCyc_GJUE_2976_MONOMER
   KEGG R01220

14. 5,10-Methenyltetrahydrofolate 5-hydrolase (decyclizing), EC 3.5.4.9, 6.3.4.3
   H2O + (6R)-5,10-methenyltetrahydrofolate <-> H(+) + 10-formyltetrahydrofolate(2-)  (intracellular)
   Genes: BMI_II774 or MetaCyc_GJUE_2976_MONOMER
   KEGG R01655

15. Formate:tetrahydrofolate ligase (ADP-forming), EC 3.5.4.9, 6.3.4.3
   ATP + formate + (6S)-5,6,7,8-tetrahydrofolate <-> 10-formyltetrahydrofolate(2-) + ADP + phosphate  (intracellular)
   Genes: BMI_I1832 or BMI_I704 or MetaCyc_GJUE_2976_MONOMER
   KEGG R00943

16. formate:NADP+ oxidoreductase, EC 1.2.1.2, 1.2.1.43
   formate + NADP(+) <-> CO(2) + NADPH  (intracellular)
   Genes: MetaCyc_GJUE_289_MONOMER
   KEGG R00134

17. pyruvate:ferredoxin 2-oxidoreductase (CoA-acetylating), EC 1.2.7.-, 1.2.7.1
   H(+) + CO(2) + reduced ferredoxin + acetyl-CoA(4-) <-> CoA + oxidized ferredoxin + pyruvate  (intracellular)
   Genes: BMI_I1138 or BMI_I1140 or BMI_I1141 or BMI_I1940 or BMI_II33 or BMI_II521
   KEGG R01196

18. 2-oxoglutarate:ferredoxin oxidoreductase (decarboxylating), EC 1.2.7.3
   2 H(+) + CO(2) + 2 reduced ferredoxin + succinyl-CoA(5-) <-> CoA + 2 oxidized ferredoxin + 2-oxoglutarate  (intracellular)
   Genes: BMI_I1138 or BMI_I1940 or BMI_I1944 or BMI_I1945 or BMI_II521
   KEGG R01197

19. Pyruvate:carbon-dioxide ligase (ADP-forming), EC 6.4.1.1
   pyruvate + ATP + bicarbonate <-> H(+) + oxaloacetate + ADP + phosphate  (intracellular)
   Genes: BMI_I1799 or MetaCyc_GJUE_1795_MONOMER
   KEGG R00344

20. acetyl-CoA:oxaloacetate C-acetyltransferase [(pro-S)-carboxymethyl-forming, ADP-phosphorylating], EC 2.3.3.8, 4.1.3.6
   CoA + citrate + ATP <-> acetyl-CoA(4-) + oxaloacetate + ADP + phosphate  (intracellular)
   Genes: BMI_I1159 or BMI_II165 or BMI_II875
   KEGG R00352

21. Acetate:CoA ligase (AMP-forming), EC 6.2.1.1
   diphosphate(3-) + AMP + acetyl-CoA(4-) <-> CoA + acetate + ATP  (intracellular)
   Genes: BMI_I1827 or BMI_II447 or MetaCyc_GJUE_2649_MONOMER or MetaCyc_GJUE_1823_MONOMER
   KEGG R00235

22. ATP:acetate phosphotransferase, EC 2.7.2.1, 2.7.2.15
   acetyl phosphate(2-) + ADP <-> acetate + ATP  (intracellular)
   Genes: BMI_II383 or MetaCyc_GJUE_2585_MONOMER
   KEGG R00315

23. Acetyl-CoA:acetyl-CoA C-acetyltransferase, EC 2.3.1.16, 2.3.1.9
   CoA + acetoacetyl-CoA(4-) <-> 2 acetyl-CoA(4-)  (intracellular)
   Genes: BMI_I1790 or BMI_II445 or BMI_II788
   KEGG R00238

24. Acetyl-CoA:carbon-dioxide ligase (ADP-forming), EC 6.4.1.2
   H(+) + malonyl-CoA(5-) + ADP + phosphate <-> acetyl-CoA(4-) + ATP + bicarbonate  (intracellular)
   Genes: BMI_I2053 or BMI_I2129 or BMI_I905 or BMI_I906
   KEGG R00742

25. Propanoyl-CoA:carbon-dioxide ligase (ADP-forming), EC 6.4.1.3
   H(+) + (S)-methylmalonyl-CoA(5-) + ADP + phosphate <-> ATP + bicarbonate + propionyl-CoA(4-)  (intracellular)
   Genes: BMI_I1200
   KEGG R01859

26. acetyl-CoA:phosphate acetyltransferase, EC 2.3.1.8
   CoA + acetyl phosphate(2-) <-> acetyl-CoA(4-) + phosphate  (intracellular)
   Genes: MetaCyc_GJUE_149_MONOMER
   KEGG R00230

27. phosphate:oxaloacetate carboxy-lyase (adding phosphate;phosphoenolpyruvate-forming), EC 4.1.1.31
   H(+) + oxaloacetate + phosphate <-> CO(2) + H2O + phosphoenolpyruvate  (intracellular)
   Genes: BMI_I2111
   KEGG R00345

28. ATP:pyruvate,phosphate phosphotransferase, EC 2.7.9.1
   pyruvate + ATP + phosphate <-> H(+) + diphosphate(3-) + AMP + phosphoenolpyruvate  (intracellular)
   Genes: BMI_I502 or MetaCyc_GJUE_502_MONOMER
   KEGG R00206

29. ATP:pyruvate,water phosphotransferase, EC 2.7.9.2
   H2O + pyruvate + ATP <-> 2 H(+) + AMP + phosphoenolpyruvate + phosphate  (intracellular)
   Genes: BMI_I1767
   KEGG R00199

30. citrate hydro-lyase (cis-aconitate-forming), EC 4.2.1.3, 4.2.1.4
   H2O + cis-aconitate(3-) <-> citrate  (intracellular)
   Genes: BMI_I96 or MetaCyc_GJUE_96_MONOMER
   KEGG R01325

31. (R)-Methylmalonyl-CoA CoA-carbonylmutase, EC 5.4.99.2
   succinyl-CoA(5-) <-> (R)-methylmalonyl-CoA(5-)  (intracellular)
   Genes: BMI_I1201
   KEGG R00833

32. Methylmalonyl-CoA epimerase, EC 5.1.99.1
   (R)-methylmalonyl-CoA(5-) <-> (S)-methylmalonyl-CoA(5-)  (intracellular)
   Genes: BMI_I819
   KEGG R02765

33. 3-Hydroxypropionyl-CoA hydro-lyase, EC 4.2.1.116, 4.2.1.17
   H2O + acryloyl-CoA(4-) <-> 3-hydroxypropanoyl-CoA(4-)  (intracellular)
   Genes: BMI_I2205 or BMI_II787 or MetaCyc_GJUE_2201_MONOMER
   KEGG R03045

34. (3S)-citramalyl-CoA hydro-lyase (mesaconyl-C4-CoA-forming)
   (3S)-citramalyl-CoA(5-) <-> mesaconyl-C4-CoA + H2O  (intracellular)
   Genes: BMI_II164
   KEGG R09282

Subsystem: Carbon fixation pathways in prokaryotes